Hypericibacter-adhaerens (paromita98/RECONSTRUCTION-OF-GENOME-SCALE-METABOLIC-MODEL): reductive TCA cycle II
Organism: Hypericibacter adhaerens
24 reactions and 10 genes.

1. (S)-malate:NAD+ oxidoreductase, EC 1.1.1.37
   NAD + L-Malate <=> H+ + NADH + Oxaloacetate  (cytosol)
   Genes: NZ_CP042582_1_4872494_4873447 or NZ_CP042582_1_5237069_5236122
   KEGG R00342; MetaNetX MNXR101439

2. (3S)-citryl-CoA oxaloacetate-lyase (acetyl-CoA-forming), EC 4.1.3.34
   (3S)-Citryl-CoA <=> H+ + Acetyl-CoA + Oxaloacetate  (cytosol)
   KEGG R00354; MetaNetX MNXR106488

3. pyruvate ferredoxin oxidoreductase, EC 1.2.7.1, 1.2.7.2
   H+ + CO2 + Acetyl-CoA + 2 Reducedferredoxin <=> Pyruvate + CoA + 2 Oxidizedferredoxin  (cytosol)

4. PDH2, EC 1.2.7.1, 1.2.7.2
   2 H+ + Pyruvate + CoA + FMN => CO2 + Acetyl-CoA + FMNH2  (cytosol)

5. 2-oxobutanoate:ferredoxin 2-oxidoreductase (CoA-propionylating), EC 1.2.7.1, 1.2.7.2
   CoA + 2-Oxobutyrate + 2 Oxidizedferredoxin => H+ + CO2 + Propionyl-CoA + 2 Reducedferredoxin  (cytosol)

6. 2-oxoglutarate synthase, EC 1.2.7.3, 1.2.7.9
   H+ + CO2 + Succinyl-CoA + 2 Reducedferredoxin <=> 2-Oxoglutarate + CoA + 2 Oxidizedferredoxin  (cytosol)

7. rxn11735, EC 6.4.1.7
   ATP + 2-Oxoglutarate + H2CO3 => Phosphate + H+ + ADP + Oxalosuccinate  (cytosol)
   Genes: NZ_CP042582_1_1609267_1607930 or NZ_CP042582_1_2112442_2114421 or NZ_CP042582_1_742632_741280
   KEGG R08201; MetaNetX MNXR111772

8. (S)-malate hydro-lyase (fumarate-forming), EC 4.2.1.2
   L-Malate <=> H2O + Fumarate  (cytosol)
   Genes: NZ_CP042582_1_1360981_1359605
   KEGG R01082; MetaNetX MNXR99705

9. fumarate reductase, EC 1.3.5.1
   Fumarate + Menaquinol 8 => Succinate + Menaquinone 8  (cytosol)
   Genes: NZ_CP042582_1_5242369_5241689 or NZ_CP042582_1_5247734_5245953

10. Succinate:CoA ligase (ADP-forming), EC 6.2.1.5
   ATP + CoA + Succinate <=> Phosphate + ADP + Succinyl-CoA  (cytosol)
   Genes: NZ_CP042582_1_5234652_5233786 and NZ_CP042582_1_5235821_5234664
   KEGG R00405; MetaNetX MNXR104635

11. fumarate reductase complex (i.e. FRD, involved in anaerobic respiration, repressed in aerobic respiration), EC 1.3.5.1
   Succinate + Ubiquinone-8 => Fumarate + Ubiquinol-8  (cytosol)
   Genes: NZ_CP042582_1_5242369_5241689 or NZ_CP042582_1_5247734_5245953

12. fumarate reductase, EC 1.3.5.1
   Fumarate + 2-Demethylmenaquinol 8 => Succinate + 2-Demethylmenaquinone 8  (cytosol)
   Genes: NZ_CP042582_1_5242369_5241689 or NZ_CP042582_1_5247734_5245953

13. Succinic dehydrogenase, EC 1.3.5.1
   Succinate + Ubiquinone-6 => Fumarate + Ubiquinol-6  (cytosol)
   Genes: NZ_CP042582_1_5242369_5241689 or NZ_CP042582_1_5247734_5245953

14. succinate dehydrogenase (menaquinol 7:0 proton), EC 1.3.5.1
   Fumarate [cytosol] + mql7 [extracellular space] <=> Succinate [cytosol] + Menaquinone 7 [extracellular space]
   Genes: NZ_CP042582_1_5242369_5241689 or NZ_CP042582_1_5247734_5245953

15. succinate dehydrogenase (methylmenaquinol 7: 0proton), EC 1.3.5.1
   Fumarate [cytosol] + methymenaquinol 7 [extracellular space] => Succinate [cytosol] + methylmenaquinone 7 [extracellular space]
   Genes: NZ_CP042582_1_5242369_5241689 or NZ_CP042582_1_5247734_5245953

16. Citrate:CoA ligase (ADP-forming), EC 6.2.1.18
   H+ + ATP + CoA + Citrate => Phosphate + ADP + (3S)-Citryl-CoA  (cytosol)
   KEGG R01322; MetaNetX MNXR106924

17. citrate hydroxymutase, EC 4.2.1.3, 4.2.1.4
   Citrate <=> Isocitrate  (cytosol)
   KEGG R01324; MetaNetX MNXR95384

18. isocitrate hydro-lyase (cis-aconitate-forming), EC 4.2.1.3, 4.2.1.4
   Isocitrate <=> H2O + cis-Aconitate  (cytosol)
   KEGG R01900; MetaNetX MNXR95387

19. citrate hydro-lyase (cis-aconitate-forming), EC 4.2.1.3, 4.2.1.4
   Citrate <=> H2O + cis-Aconitate  (cytosol)
   KEGG R01325; MetaNetX MNXR95386

20. isocitrate hydro-lyase (cis-aconitate-forming), EC 4.2.1.3, 4.2.1.4
   D-threo-Isocitric acid <=> H2O + cis-Aconitate  (cytosol)

21. isocitrate hydro-lyase (cis-aconitate-forming), EC 4.2.1.3, 4.2.1.4
   D-erythro-Isocitric acid <=> H2O + cis-Aconitate  (cytosol)

22. Itaconate:CoA ligase (ADP-forming), EC 6.2.1.5
   H+ + ATP + CoA + Itaconate <=> Phosphate + ADP + Itaconyl-CoA  (cytosol)
   Genes: NZ_CP042582_1_5234652_5233786 and NZ_CP042582_1_5235821_5234664
   KEGG R02404; MetaNetX MNXR100884

23. citrate hydroxymutase, EC 4.2.1.3, 4.2.1.4
   Citrate <=> D-threo-Isocitric acid  (cytosol)

24. citrate hydroxymutase, EC 4.2.1.3, 4.2.1.4
   Citrate <=> D-erythro-Isocitric acid  (cytosol)

Genes: NZ_CP042582_1_4872494_4873447, NZ_CP042582_1_5237069_5236122, NZ_CP042582_1_5234652_5233786, NZ_CP042582_1_5235821_5234664, NZ_CP042582_1_1360981_1359605, NZ_CP042582_1_5242369_5241689, NZ_CP042582_1_5247734_5245953, NZ_CP042582_1_1609267_1607930, NZ_CP042582_1_2112442_2114421, NZ_CP042582_1_742632_741280